Organism: Ruminococcus champanellensis 18P13 = JCM 17042. Proteins placed by automatic annotation (unreviewed entries).

Sub-pathway: L-leucine from 3-methyl-2-oxobutanoate
Step 1 of 4: 2-isopropylmalate synthase (EC 2.3.3.13). Genes: leuA (RUM_20680, D4LEP6)
  3-methyl-2-oxobutanoate + acetyl-CoA + H2O = (2S)-2-isopropylmalate + CoA + H(+) [RHEA:21524]
Step 4 of 4: branched-chain-amino-acid transaminase (EC 2.6.1.42). Genes: RUM_01960 (D4LA03)
  L-isoleucine + 2-oxoglutarate = (S)-3-methyl-2-oxopentanoate + L-glutamate [RHEA:24801]
  L-valine + 2-oxoglutarate = 3-methyl-2-oxobutanoate + L-glutamate [RHEA:24813]
  L-leucine + 2-oxoglutarate = 4-methyl-2-oxopentanoate + L-glutamate [RHEA:18321]

Pathway: L-leucine biosynthesis (amino-acid biosynthesis) in Ruminococcus champanellensis 18P13 = JCM 17042.
